Organism: Penicillium coprophilum. Proteins placed by automatic annotation (unreviewed entries).

Sub-pathway: D-ribose 5-phosphate from beta-D-ribopyranose
Step 2 of 2: ribokinase (EC 2.7.1.15). Genes: PENCOP_c013G08016 (A0A1V6UBW6), PENCOP_c011G05665 (A0A1V6UEU4)
  D-ribose + ATP = D-ribose 5-phosphate + ADP + H(+) [RHEA:13697]

Pathway: D-ribose degradation (carbohydrate metabolism) in Penicillium coprophilum.
